AGORA2 Cellulosilyticum lentocellum DSM 5427: Glutathione metabolism
Organism: Cellulosilyticum lentocellum DSM 5427
4 reactions and 7 genes.

reaction | equation | compartment | EC | gene rule | PMID
AMPTASECG: Alanyl Aminopeptidase (Cys-Gly) | L-cysteinylglycine + Water => L-cysteine + Glycine | cytosol | 3.4.11.1, 3.4.11.2, 3.4.11.23, 3.4.13.-, 3.4.13.18 | (g.2732.peg.3138 or g.2732.peg.874) or g.2732.peg.1985 or g.2732.peg.3679 or g.2732.peg.207 | -
GLUCYS: Gamma-Glutamylcysteine Synthetase | ATP + L-cysteine + L-glutamate => ADP + gamma-L-Glutamyl-L-cysteine + proton + hydrogenphosphate | cytosol | 6.3.2.2 | g.2732.peg.2990 | -
GTHS: Glutathione Synthetase | ATP + gamma-L-Glutamyl-L-cysteine + Glycine => ADP + Reduced glutathione + proton + hydrogenphosphate | cytosol | 6.3.2.3 | g.2732.peg.2990 | -
OPAHir: 5-Oxoproline Amidohydrolase (ATP-Hydrolysing) (Ir) | 5-oxoprolinate + ATP + 2 Water => ADP + L-glutamate + proton + hydrogenphosphate | cytosol | 3.5.2.9 | g.2732.peg.1307 | -